Organism: Helicobacter winghamensis. Proteins placed by automatic annotation (unreviewed entries).

Sub-pathway: CDP-diacylglycerol from sn-glycerol 3-phosphate
Step 2 of 3: 1-acylglycerol-3-phosphate O-acyltransferase (EC 2.3.1.51). Genes: BCM31_06990 (A0A2N3PJN7)
  a 1-acyl-sn-glycero-3-phosphate + an acyl-CoA = a 1,2-diacyl-sn-glycero-3-phosphate + CoA [RHEA:19709]
Step 3 of 3: phosphatidate cytidylyltransferase (EC 2.7.7.41). Genes: BCM31_05300 (A0A2N3PH73)
  a 1,2-diacyl-sn-glycero-3-phosphate + CTP + H(+) = a CDP-1,2-diacyl-sn-glycerol + diphosphate [RHEA:16229]

Pathway: CDP-diacylglycerol biosynthesis (phospholipid metabolism) in Helicobacter winghamensis.
